Pathway: Valine, leucine and isoleucine degradation - Mycoplasma mycoides subsp. mycoides izsam_mm5713
KEGG pathway mmyi00280
Organism: Mycoplasma mycoides subsp. mycoides izsam_mm5713 (Prokaryotes > Bacteria > Mycoplasmatota > Mycoplasma)
The steps and any description are KEGG's general ones. This genome's genes are matched to them by orthology.
Class: Metabolism > Amino acid metabolism

[Reactions]
- Enzyme N6-(dihydrolipoyl)lysine => Enzyme N6-(lipoyl)lysine. Enzyme N6-(dihydrolipoyl)lysine + NAD+ <=> Enzyme N6-(lipoyl)lysine + NADH + H+ (R07618, EC 1.8.1.4). Catalysed by dihydrolipoyl dehydrogenase: trxB_1 (mycmycITA_00578), mycmycITA_00295.
